Clusters of the STRING functional association network
Organism: Solanum tuberosum

Mixed, incl. Gamma-aminobutyric acid transport, and Morphogenesis of a branching structure: M0ZKP2_SOLTU, M0ZRF0_SOLTU, M1A268_SOLTU, M1AEE3_SOLTU, M1AIE2_SOLTU, M1B2X8_SOLTU, M1B3J3_SOLTU, M1BME2_SOLTU, M1BRE1_SOLTU, M1CBC9_SOLTU, M1CI44_SOLTU, M1D0B2_SOLTU
Mixed, incl. Morphogenesis of a branching structure, and LysM domain receptor kinase CERK1/LYK3-like: M0ZKP2_SOLTU, M0ZRF0_SOLTU, M1A268_SOLTU, M1AEE3_SOLTU, M1B3J3_SOLTU, M1BRE1_SOLTU, M1CI44_SOLTU
Gamma-aminobutyric acid transport, and Sugar transport: M1AIE2_SOLTU, M1B2X8_SOLTU, M1BME2_SOLTU, M1CBC9_SOLTU, M1D0B2_SOLTU
Mixed, incl. Pollen allergen Ole e 1 family, and Aldolase/RraA: M0ZJ69_SOLTU, M0ZJ70_SOLTU, M0ZJI9_SOLTU, M0ZKQ6_SOLTU, M0ZL18_SOLTU, M0ZUV9_SOLTU, M0ZZ63_SOLTU, M1A5U4_SOLTU, M1AAS3_SOLTU, M1AAS5_SOLTU, M1AGX8_SOLTU, PRK2, M1ANB1_SOLTU, M1ANB4_SOLTU, M1APA8_SOLTU, M1AQW7_SOLTU, M1ASF0_SOLTU, M1AX32_SOLTU, M1AXK9_SOLTU, M1AZN9_SOLTU, M1B6G2_SOLTU, M1B6G4_SOLTU, M1B6G5_SOLTU, M1B8T7_SOLTU, M1BA85_SOLTU, M1BC01_SOLTU, M1BFD0_SOLTU, M1BRH2_SOLTU, M1BTR0_SOLTU, M1BUH9_SOLTU, M1BUI2_SOLTU, M1BUR5_SOLTU, M1BVU0_SOLTU, M1BWW0_SOLTU, M1BZ41_SOLTU, M1C6D8_SOLTU, M1CAJ6_SOLTU, M1CCV0_SOLTU, M1CL22_SOLTU, M1CQV5_SOLTU, M1CR48_SOLTU, M1CSB9_SOLTU, M1CVV1_SOLTU, M1CWL9_SOLTU, M1CWN8_SOLTU, M1CY23_SOLTU, M1D4K3_SOLTU, M1D5I5_SOLTU, M1D5I6_SOLTU, M1DKK0_SOLTU, M1DSD2_SOLTU, M1DTA0_SOLTU
Mixed, incl. Aldolase/RraA, and Structural constituent of cell wall: M0ZJ69_SOLTU, M0ZJ70_SOLTU, M0ZJI9_SOLTU, M0ZL18_SOLTU, M1AAS3_SOLTU, M1AAS5_SOLTU, M1APA8_SOLTU, M1AQW7_SOLTU, M1ASF0_SOLTU, M1AXK9_SOLTU, M1B6G2_SOLTU, M1B6G4_SOLTU, M1B6G5_SOLTU, M1BA85_SOLTU, M1BRH2_SOLTU, M1BTR0_SOLTU, M1BUH9_SOLTU, M1BVU0_SOLTU, M1CAJ6_SOLTU, M1CR48_SOLTU, M1CSB9_SOLTU, M1CVV1_SOLTU, M1CY23_SOLTU, M1D4K3_SOLTU, M1D5I5_SOLTU, M1D5I6_SOLTU, M1DKK0_SOLTU, M1DSD2_SOLTU, M1DTA0_SOLTU
Mixed, incl. Aldolase/RraA, and Pectinesterase, Tyr active site: M0ZL18_SOLTU, M1AAS3_SOLTU, M1AAS5_SOLTU, M1APA8_SOLTU, M1AQW7_SOLTU, M1ASF0_SOLTU, M1AXK9_SOLTU, M1B6G2_SOLTU, M1B6G4_SOLTU, M1B6G5_SOLTU, M1BRH2_SOLTU, M1BTR0_SOLTU, M1BUH9_SOLTU, M1BVU0_SOLTU, M1CAJ6_SOLTU, M1CR48_SOLTU, M1CSB9_SOLTU, M1CVV1_SOLTU, M1CY23_SOLTU, M1D4K3_SOLTU, M1D5I5_SOLTU, M1DKK0_SOLTU, M1DSD2_SOLTU, M1DTA0_SOLTU
Mostly uncharacterized, incl. Pectinesterase, Tyr active site, and Carbohydrate binding domain CBM49: M0ZL18_SOLTU, M1APA8_SOLTU, M1AQW7_SOLTU, M1B6G2_SOLTU, M1B6G4_SOLTU, M1B6G5_SOLTU, M1BRH2_SOLTU, M1BUH9_SOLTU, M1BVU0_SOLTU, M1CR48_SOLTU, M1CSB9_SOLTU, M1CY23_SOLTU, M1D4K3_SOLTU, M1D5I5_SOLTU, M1DSD2_SOLTU, M1DTA0_SOLTU
Mixed, incl. Pectinesterase, Tyr active site, and Carbohydrate binding domain CBM49: M0ZL18_SOLTU, M1APA8_SOLTU, M1B6G2_SOLTU, M1B6G5_SOLTU, M1BRH2_SOLTU, M1BVU0_SOLTU, M1CY23_SOLTU, M1D4K3_SOLTU, M1D5I5_SOLTU, M1DTA0_SOLTU
Mixed, incl. Carbohydrate binding domain CBM49, and Pectinesterase, Tyr active site: M0ZL18_SOLTU, M1BRH2_SOLTU, M1BVU0_SOLTU, M1CY23_SOLTU, M1D4K3_SOLTU
Mixed, incl. Inositol-polyphosphate 5-phosphatase activity, and Domain of unknown function DUF547: M1AQW7_SOLTU, M1BUH9_SOLTU, M1CR48_SOLTU, M1CSB9_SOLTU, M1DSD2_SOLTU
Aldolase/RraA, and Expansin: M1ASF0_SOLTU, M1AXK9_SOLTU, M1BTR0_SOLTU, M1CAJ6_SOLTU, M1CVV1_SOLTU, M1DKK0_SOLTU
Structural constituent of cell wall, and Plant peroxidase: M0ZJ69_SOLTU, M0ZJ70_SOLTU, M0ZJI9_SOLTU, M1BA85_SOLTU, M1D5I6_SOLTU
Mixed, incl. Pollen allergen Ole e 1 family, and Regulation of epidermal cell division: M0ZKQ6_SOLTU, M0ZUV9_SOLTU, M0ZZ63_SOLTU, M1A5U4_SOLTU, M1AGX8_SOLTU, PRK2, M1ANB1_SOLTU, M1ANB4_SOLTU, M1AX32_SOLTU, M1AZN9_SOLTU, M1B8T7_SOLTU, M1BC01_SOLTU, M1BUI2_SOLTU, M1BUR5_SOLTU, M1BWW0_SOLTU, M1BZ41_SOLTU, M1C6D8_SOLTU, M1CL22_SOLTU, M1CQV5_SOLTU, M1CWL9_SOLTU, M1CWN8_SOLTU
Mixed, incl. Pollen allergen Ole e 1 family, and Regulation of epidermal cell division: M0ZKQ6_SOLTU, M0ZZ63_SOLTU, M1AGX8_SOLTU, PRK2, M1ANB1_SOLTU, M1ANB4_SOLTU, M1AX32_SOLTU, M1AZN9_SOLTU, M1BC01_SOLTU, M1BUI2_SOLTU, M1BUR5_SOLTU, M1BWW0_SOLTU, M1BZ41_SOLTU, M1C6D8_SOLTU, M1CQV5_SOLTU, M1CWL9_SOLTU
Pollen allergen Ole e 1 family, and Regulation of epidermal cell division: M0ZKQ6_SOLTU, M0ZZ63_SOLTU, M1ANB1_SOLTU, M1AX32_SOLTU, M1AZN9_SOLTU, M1BUI2_SOLTU, M1BZ41_SOLTU, M1C6D8_SOLTU, M1CQV5_SOLTU, M1CWL9_SOLTU
Mixed, incl. Zinc finger, RING-H2-type, and Pistil-specific extensin-like protein: M0ZKQ6_SOLTU, M1AZN9_SOLTU, M1BUI2_SOLTU, M1CQV5_SOLTU, M1CWL9_SOLTU
Ribosomal protein L18, and DNA-templated transcription, termination: M0ZN32_SOLTU, M1A0E2_SOLTU, M1A1J9_SOLTU, M1A3P8_SOLTU, M1A5V2_SOLTU, M1A5V3_SOLTU, M1A8U9_SOLTU, M1A9U0_SOLTU, M1AAR9_SOLTU, M1ABB2_SOLTU, M1AE69_SOLTU, M1AE70_SOLTU, M1AED7_SOLTU, M1APF7_SOLTU, M1ASB6_SOLTU, M1AVZ7_SOLTU, M1AX56_SOLTU, M1AZL5_SOLTU, M1B5V9_SOLTU, M1B8B2_SOLTU, M1BDM8_SOLTU, M1BKQ9_SOLTU, M1BKU8_SOLTU, M1BLM8_SOLTU, M1BQ73_SOLTU, M1BU02_SOLTU, M1BU26_SOLTU, M1BXS6_SOLTU, M1C0G2_SOLTU, M1C4E4_SOLTU, M1CEX5_SOLTU, M1CGH3_SOLTU, M1CHC8_SOLTU, M1CL35_SOLTU, M1CMV0_SOLTU, M1CPW4_SOLTU, M1CV14_SOLTU, M1CX64_SOLTU, M1CX65_SOLTU, M1DAI8_SOLTU, M1DBA9_SOLTU, M1E124_SOLTU
Mixed, incl. Ribosomal protein L18, and Mitochondrial termination factor repeats: M0ZN32_SOLTU, M1A0E2_SOLTU, M1A1J9_SOLTU, M1A3P8_SOLTU, M1A8U9_SOLTU, M1A9U0_SOLTU, M1AAR9_SOLTU, M1ABB2_SOLTU, M1AE69_SOLTU, M1AE70_SOLTU, M1AED7_SOLTU, M1APF7_SOLTU, M1ASB6_SOLTU, M1AVZ7_SOLTU, M1AX56_SOLTU, M1AZL5_SOLTU, M1B8B2_SOLTU, M1BKQ9_SOLTU, M1BLM8_SOLTU, M1BQ73_SOLTU, M1BU02_SOLTU, M1BU26_SOLTU, M1BXS6_SOLTU, M1C0G2_SOLTU, M1CL35_SOLTU, M1CMV0_SOLTU, M1CPW4_SOLTU, M1CV14_SOLTU, M1DAI8_SOLTU, M1DBA9_SOLTU, M1E124_SOLTU
Mixed, incl. PPC domain, and Leucine-zipper of ternary complex factor MIP1: M0ZGB7_SOLTU, M0ZMN1_SOLTU, M0ZZM3_SOLTU, M1A542_SOLTU, M1A761_SOLTU, M1A7M5_SOLTU, M1AD59_SOLTU, M1ADZ5_SOLTU, M1AEX5_SOLTU, M1AI10_SOLTU, M1AKD8_SOLTU, M1AMS3_SOLTU, M1ARW2_SOLTU, M1AWC6_SOLTU, M1B4R4_SOLTU, M1B9M6_SOLTU, M1BCJ3_SOLTU, M1BG81_SOLTU, M1BH99_SOLTU, M1BMD8_SOLTU, M1BMK7_SOLTU, M1BPE0_SOLTU, M1BR50_SOLTU, M1BRE2_SOLTU, M1BU24_SOLTU, M1BUH4_SOLTU, M1BWJ6_SOLTU, M1BX99_SOLTU, M1BZP1_SOLTU, M1CAR5_SOLTU, M1CFI3_SOLTU, M1CJA5_SOLTU, M1CSN9_SOLTU, M1CX59_SOLTU, M1D2E8_SOLTU, M1D7Y7_SOLTU, M1DJZ6_SOLTU
Mixed, incl. Leucine-zipper of ternary complex factor MIP1, and Protein of unknown function DUF829, TMEM53: M0ZZM3_SOLTU, M1A761_SOLTU, M1A7M5_SOLTU, M1AD59_SOLTU, M1ADZ5_SOLTU, M1AEX5_SOLTU, M1AI10_SOLTU, M1AMS3_SOLTU, M1ARW2_SOLTU, M1B9M6_SOLTU, M1BCJ3_SOLTU, M1BH99_SOLTU, M1BPE0_SOLTU, M1BRE2_SOLTU, M1BU24_SOLTU, M1BUH4_SOLTU, M1BWJ6_SOLTU, M1BX99_SOLTU, M1BZP1_SOLTU, M1CFI3_SOLTU, M1CJA5_SOLTU, M1D2E8_SOLTU, M1D7Y7_SOLTU, M1DJZ6_SOLTU
Mostly uncharacterized, incl. AIG1 family, and Respiratory burst: M0ZZM3_SOLTU, M1A761_SOLTU, M1AD59_SOLTU, M1ARW2_SOLTU, M1B9M6_SOLTU, M1BH99_SOLTU, M1BPE0_SOLTU, M1BWJ6_SOLTU, M1BX99_SOLTU, M1D2E8_SOLTU, M1D7Y7_SOLTU
Mixed, incl. Respiratory burst, and C-terminus of AA_permease: M1A761_SOLTU, M1AD59_SOLTU, M1ARW2_SOLTU, M1BH99_SOLTU, M1BWJ6_SOLTU, M1BX99_SOLTU
Mixed, incl. Ribosomal L18 of archaea, bacteria, mitoch. and chloroplast, and Ribosomal protein S21: M0ZN32_SOLTU, M1A0E2_SOLTU, M1A1J9_SOLTU, M1A3P8_SOLTU, M1A8U9_SOLTU, M1A9U0_SOLTU, M1AAR9_SOLTU, M1AE69_SOLTU, M1AE70_SOLTU, M1AED7_SOLTU, M1ASB6_SOLTU, M1AVZ7_SOLTU, M1AX56_SOLTU, M1AZL5_SOLTU, M1B8B2_SOLTU, M1BQ73_SOLTU, M1BXS6_SOLTU, M1C0G2_SOLTU, M1CL35_SOLTU, M1CPW4_SOLTU, M1DBA9_SOLTU, M1E124_SOLTU
Mixed, incl. Leucine-zipper of ternary complex factor MIP1, and Protein of unknown function DUF829, TMEM53: M1ADZ5_SOLTU, M1AEX5_SOLTU, M1AI10_SOLTU, M1AMS3_SOLTU, M1BCJ3_SOLTU, M1BRE2_SOLTU, M1BU24_SOLTU, M1BUH4_SOLTU, M1BZP1_SOLTU, M1CJA5_SOLTU
Ternary complex factor MIP1, leucine-zipper, and E3 ubiquitin-protein ligase BOI-like: M1AI10_SOLTU, M1AMS3_SOLTU, M1BCJ3_SOLTU, M1BU24_SOLTU, M1BZP1_SOLTU
Mixed, incl. Ribosomal L18 of archaea, bacteria, mitoch. and chloroplast, and Ribosomal protein S21: M0ZN32_SOLTU, M1A0E2_SOLTU, M1A1J9_SOLTU, M1A3P8_SOLTU, M1A9U0_SOLTU, M1AAR9_SOLTU, M1ASB6_SOLTU, M1AVZ7_SOLTU, M1AX56_SOLTU, M1AZL5_SOLTU, M1B8B2_SOLTU, M1BQ73_SOLTU, M1BXS6_SOLTU, M1C0G2_SOLTU, M1CL35_SOLTU, M1CPW4_SOLTU, M1E124_SOLTU
Mixed, incl. PPC domain, and RNA cap binding complex: M0ZGB7_SOLTU, M0ZMN1_SOLTU, M1A542_SOLTU, M1AKD8_SOLTU, M1AWC6_SOLTU, M1B4R4_SOLTU, M1BG81_SOLTU, M1BR50_SOLTU, M1CAR5_SOLTU, M1CSN9_SOLTU
RNA cap binding complex, and Putative S-adenosyl-L-methionine-dependent methyltransferase: M0ZGB7_SOLTU, M1AKD8_SOLTU, M1B4R4_SOLTU, M1BG81_SOLTU, M1CAR5_SOLTU
Mixed, incl. PSRP-3/Ycf65 superfamily, and 50S ribosomal protein 5, chloroplastic: M1A1J9_SOLTU, M1AAR9_SOLTU, M1ASB6_SOLTU, M1AVZ7_SOLTU, M1AX56_SOLTU, M1AZL5_SOLTU, M1B8B2_SOLTU, M1BQ73_SOLTU, M1BXS6_SOLTU, M1C0G2_SOLTU, M1CL35_SOLTU, M1CPW4_SOLTU
Mixed, incl. Cupin, and Dehydrin, conserved site: M0ZIU0_SOLTU, M0ZIX0_SOLTU, M0ZKI9_SOLTU, M0ZPR9_SOLTU, M0ZSF3_SOLTU, M0ZUZ0_SOLTU, M0ZVK4_SOLTU, M0ZVK5_SOLTU, M0ZVX3_SOLTU, M1AC09_SOLTU, M1AC10_SOLTU, M1AC11_SOLTU, M1AC12_SOLTU, M1AIC6_SOLTU, M1AMK6_SOLTU, M1AMN6_SOLTU, M1ANM1_SOLTU, M1ATD1_SOLTU, M1ATD2_SOLTU, M1ATD3_SOLTU, M1AY87_SOLTU, M1AZF2_SOLTU, M1BEX6_SOLTU, M1BJP0_SOLTU, M1BPA0_SOLTU, M1BPJ5_SOLTU, M1BPQ1_SOLTU, M1BR66_SOLTU, M1BRH9_SOLTU, M1BVG1_SOLTU, M1BVM2_SOLTU, M1BWM7_SOLTU, M1BYJ9_SOLTU, M1C0Q4_SOLTU, M1C1T2_SOLTU, M1C262_SOLTU, M1C962_SOLTU, M1CE18_SOLTU, M1CM55_SOLTU, M1CNC9_SOLTU, M1CS05_SOLTU, M1CS37_SOLTU, M1CSE2_SOLTU, M1CSG9_SOLTU, M1CW57_SOLTU, M1CWN5_SOLTU, M1CZ82_SOLTU, M1D1X0_SOLTU, M1D373_SOLTU, M1D3J1_SOLTU, M1D3J2_SOLTU, M1D7T1_SOLTU, M1DEL6_SOLTU
Mixed, incl. Dehydrin, conserved site, and Late embryogenesis abundant (LEA) group 1: M0ZIU0_SOLTU, M0ZIX0_SOLTU, M0ZPR9_SOLTU, M0ZSF3_SOLTU, M0ZVK4_SOLTU, M0ZVK5_SOLTU, M0ZVX3_SOLTU, M1AMK6_SOLTU, M1ATD1_SOLTU, M1ATD2_SOLTU, M1ATD3_SOLTU, M1BPA0_SOLTU, M1BPJ5_SOLTU, M1BRH9_SOLTU, M1BVG1_SOLTU, M1C1T2_SOLTU, M1C262_SOLTU, M1C962_SOLTU, M1CNC9_SOLTU, M1CS37_SOLTU, M1CSG9_SOLTU, M1CWN5_SOLTU, M1D1X0_SOLTU, M1D373_SOLTU, M1D3J1_SOLTU, M1D3J2_SOLTU, M1D7T1_SOLTU, M1DEL6_SOLTU
Mixed, incl. Dehydrin, conserved site, and Late embryogenesis abundant (LEA) group 1: M0ZIU0_SOLTU, M0ZIX0_SOLTU, M0ZPR9_SOLTU, M0ZVK4_SOLTU, M0ZVK5_SOLTU, M0ZVX3_SOLTU, M1AMK6_SOLTU, M1ATD1_SOLTU, M1ATD3_SOLTU, M1BPA0_SOLTU, M1BRH9_SOLTU, M1C1T2_SOLTU, M1C962_SOLTU, M1CS37_SOLTU, M1CSG9_SOLTU, M1CWN5_SOLTU, M1D1X0_SOLTU, M1D3J1_SOLTU, M1D3J2_SOLTU, M1D7T1_SOLTU, M1DEL6_SOLTU
Mixed, incl. Late embryogenesis abundant (LEA) group 1 , and Late embryogenesis abundant protein 1/2/D7: M0ZIU0_SOLTU, M0ZIX0_SOLTU, M0ZPR9_SOLTU, M0ZVK4_SOLTU, M0ZVX3_SOLTU, M1AMK6_SOLTU, M1ATD1_SOLTU, M1ATD3_SOLTU, M1BPA0_SOLTU, M1CS37_SOLTU, M1CSG9_SOLTU, M1CWN5_SOLTU, M1D7T1_SOLTU, M1DEL6_SOLTU
Mixed, incl. Seed maturation protein, and AWPM-19-like: M1BPA0_SOLTU, M1CS37_SOLTU, M1CSG9_SOLTU, M1CWN5_SOLTU, M1DEL6_SOLTU
Late embryogenesis abundant (LEA) group 1 , and Late embryogenesis abundant protein 1/2/D7: M0ZIX0_SOLTU, M0ZPR9_SOLTU, M0ZVX3_SOLTU, M1AMK6_SOLTU, M1ATD1_SOLTU, M1ATD3_SOLTU
Mixed, incl. Ribosomal protein L35, and 50S ribosomal protein 5, chloroplastic: M1A1J9_SOLTU, M1AAR9_SOLTU, M1ASB6_SOLTU, M1AVZ7_SOLTU, M1AX56_SOLTU, M1CL35_SOLTU
Mixed, incl. Oleosin, and Cupin: M0ZKI9_SOLTU, M0ZUZ0_SOLTU, M1AC09_SOLTU, M1AC10_SOLTU, M1AC11_SOLTU, M1AC12_SOLTU, M1AIC6_SOLTU, M1AMN6_SOLTU, M1ANM1_SOLTU, M1AY87_SOLTU, M1AZF2_SOLTU, M1BEX6_SOLTU, M1BJP0_SOLTU, M1BPQ1_SOLTU, M1BR66_SOLTU, M1BVM2_SOLTU, M1BWM7_SOLTU, M1C0Q4_SOLTU, M1CE18_SOLTU, M1CM55_SOLTU, M1CS05_SOLTU, M1CSE2_SOLTU, M1CZ82_SOLTU
Oleosin, and Cupin: M0ZKI9_SOLTU, M0ZUZ0_SOLTU, M1AC09_SOLTU, M1AC10_SOLTU, M1AC11_SOLTU, M1AC12_SOLTU, M1AIC6_SOLTU, M1AMN6_SOLTU, M1ANM1_SOLTU, M1AY87_SOLTU, M1AZF2_SOLTU, M1BJP0_SOLTU, M1BR66_SOLTU, M1BVM2_SOLTU, M1CE18_SOLTU, M1CM55_SOLTU
Mixed, incl. Lipid droplet, and Seed storage protein: M0ZKI9_SOLTU, M1AC09_SOLTU, M1AC10_SOLTU, M1AC11_SOLTU, M1AC12_SOLTU, M1ANM1_SOLTU, M1AY87_SOLTU, M1BJP0_SOLTU, M1BVM2_SOLTU, M1CM55_SOLTU
Lipid droplet, and Seed storage protein: M0ZKI9_SOLTU, M1AC12_SOLTU, M1ANM1_SOLTU, M1AY87_SOLTU, M1BJP0_SOLTU
